Pyrroloquinoline quinone biosynthesis in Pseudomonas nicosulfuronedens

Class: Cofactor biosynthesis. Proteins placed by automatic annotation (unreviewed entries).

Member: pyrroloquinoline-quinone synthase (EC 1.3.3.11). Genes: pqqC (FAS41_15665, A0A5R9RJT5)
  6-(2-amino-2-carboxyethyl)-7,8-dioxo-1,2,3,4,7,8-hexahydroquinoline-2,4-dicarboxylate + 3 O2 = pyrroloquinoline quinone + 2 H2O2 + 2 H2O + H(+) [RHEA:10692]
Member: PqqA peptide cyclase (EC 1.21.98.4). Genes: pqqE (FAS41_15675, A0A5R9QZY0)
  [PQQ precursor protein] + S-adenosyl-L-methionine = E-Y cross-linked-[PQQ precursor protein] + 5'-deoxyadenosine + L-methionine + H(+) [RHEA:56836]
Other members. Genes: pqqD (FAS41_15670, A0A5R9QZX9), pqqB (FAS41_15660, A0A5R9QZY2), pqqA (FAS41_15655, A0A5R9R085)
